Organism: Davidia involucrata
Source: MapMan bin assignment (PLAZA 5.0)

Genes assigned to this bin (1):
- Dinv24359

MapMan bin: Photosynthesis > photophosphorylation > chlororespiration > NADH dehydrogenase-like (NDH) complex > subcomplex A > component NdhO
Identifier: 1.1.8.1.2.8
Parent bin: Photosynthesis > photophosphorylation > chlororespiration > NADH dehydrogenase-like (NDH) complex > subcomplex A
